GSVIVG01016182001 targets
Vitis vinifera, PlantRegMap

Method: promoter scan with the factor's binding motif, no further support

Genes with the motif in their promoter (1105):
GSVIVG01000026001, GSVIVG01000137001, GSVIVG01000142001, GSVIVG01000150001, GSVIVG01000151001, GSVIVG01000217001, GSVIVG01000266001, GSVIVG01000318001, GSVIVG01000411001, GSVIVG01000511001, GSVIVG01000549001, GSVIVG01000570001, GSVIVG01000582001, GSVIVG01000597001, GSVIVG01000600001, GSVIVG01000601001, GSVIVG01000643001, GSVIVG01000659001, GSVIVG01000731001, GSVIVG01000802001, GSVIVG01000831001, GSVIVG01000839001, GSVIVG01000858001, GSVIVG01000865001, GSVIVG01000904001,
GSVIVG01000954001, GSVIVG01000996001, GSVIVG01001052001, GSVIVG01001065001, GSVIVG01001075001, GSVIVG01001078001, GSVIVG01001098001, GSVIVG01001102001, GSVIVG01001105001, GSVIVG01001106001, GSVIVG01001109001, GSVIVG01001136001, GSVIVG01001146001, GSVIVG01001160001, GSVIVG01001198001, GSVIVG01001215001, GSVIVG01001248001, GSVIVG01001378001, GSVIVG01001491001, GSVIVG01001500001, GSVIVG01001627001, GSVIVG01001645001, GSVIVG01001702001, GSVIVG01001732001, GSVIVG01001805001,
GSVIVG01001833001, GSVIVG01001863001, GSVIVG01001872001, GSVIVG01001935001, GSVIVG01001973001, GSVIVG01001987001, GSVIVG01002058001, GSVIVG01002092001, GSVIVG01002112001, GSVIVG01002205001, GSVIVG01002270001, GSVIVG01002340001, GSVIVG01002361001, GSVIVG01002378001, GSVIVG01002409001, GSVIVG01002470001, GSVIVG01002607001, GSVIVG01002745001, GSVIVG01002813001, GSVIVG01002826001, GSVIVG01002881001, GSVIVG01002959001, GSVIVG01002960001, GSVIVG01003078001, GSVIVG01003094001,
GSVIVG01003099001, GSVIVG01003100001, GSVIVG01003153001, GSVIVG01003184001, GSVIVG01003199001, GSVIVG01003246001, GSVIVG01003267001, GSVIVG01003287001, GSVIVG01003309001, GSVIVG01003310001, GSVIVG01003346001, GSVIVG01003347001, GSVIVG01003355001, GSVIVG01003420001, GSVIVG01003498001, GSVIVG01003526001, GSVIVG01003551001, GSVIVG01003569001, GSVIVG01003640001, GSVIVG01003719001, GSVIVG01003782001, GSVIVG01003796001, GSVIVG01003880001, GSVIVG01003943001, GSVIVG01003952001,
GSVIVG01003953001, GSVIVG01003988001, GSVIVG01003990001, GSVIVG01004082001, GSVIVG01004104001, GSVIVG01004116001, GSVIVG01004250001, GSVIVG01004256001, GSVIVG01004337001, GSVIVG01004596001, GSVIVG01004602001, GSVIVG01004649001, GSVIVG01004747001, GSVIVG01004816001, GSVIVG01004818001, GSVIVG01004905001, GSVIVG01005024001, GSVIVG01005029001, GSVIVG01005041001, GSVIVG01005070001, GSVIVG01005213001, GSVIVG01005309001, GSVIVG01005344001, GSVIVG01005414001, GSVIVG01005817001,
GSVIVG01005821001, GSVIVG01005822001, GSVIVG01005837001, GSVIVG01005848001, GSVIVG01005854001, GSVIVG01005873001, GSVIVG01005878001, GSVIVG01005964001, GSVIVG01005998001, GSVIVG01006001001, GSVIVG01006102001, GSVIVG01006122001, GSVIVG01006148001, GSVIVG01006374001, GSVIVG01006674001, GSVIVG01006691001, GSVIVG01006745001, GSVIVG01006786001, GSVIVG01006790001, GSVIVG01006809001, GSVIVG01006947001, GSVIVG01006976001, GSVIVG01007144001, GSVIVG01007372001, GSVIVG01007421001,
GSVIVG01007423001, GSVIVG01007635001, GSVIVG01007663001, GSVIVG01007679001, GSVIVG01007707001, GSVIVG01007758001, GSVIVG01007772001, GSVIVG01007775001, GSVIVG01007809001, GSVIVG01007871001, GSVIVG01007872001, GSVIVG01007873001, GSVIVG01007964001, GSVIVG01007984001, GSVIVG01007996001, GSVIVG01008018001, GSVIVG01008080001, GSVIVG01008085001, GSVIVG01008130001, GSVIVG01008132001, GSVIVG01008351001, GSVIVG01008361001, GSVIVG01008417001, GSVIVG01008423001, GSVIVG01008464001,
GSVIVG01008468001, GSVIVG01008471001, GSVIVG01008502001, GSVIVG01008517001, GSVIVG01008556001, GSVIVG01008566001, GSVIVG01008623001, GSVIVG01008633001, GSVIVG01008640001, GSVIVG01008655001, GSVIVG01008662001, GSVIVG01008768001, GSVIVG01008769001, GSVIVG01008803001, GSVIVG01008811001, GSVIVG01008818001, GSVIVG01008840001, GSVIVG01008850001, GSVIVG01008879001, GSVIVG01008893001, GSVIVG01008904001, GSVIVG01008910001, GSVIVG01008917001, GSVIVG01008950001, GSVIVG01008957001,
GSVIVG01008958001, GSVIVG01008997001, GSVIVG01009005001, GSVIVG01009018001, GSVIVG01009028001, GSVIVG01009029001, GSVIVG01009062001, GSVIVG01009063001, GSVIVG01009070001, GSVIVG01009084001, GSVIVG01009152001, GSVIVG01009219001, GSVIVG01009227001, GSVIVG01009236001, GSVIVG01009260001, GSVIVG01009289001, GSVIVG01009292001, GSVIVG01009322001, GSVIVG01009357001, GSVIVG01009367001, GSVIVG01009424001, GSVIVG01009444001, GSVIVG01009469001, GSVIVG01009477001, GSVIVG01009487001,
GSVIVG01009499001, GSVIVG01009541001, GSVIVG01009544001, GSVIVG01009545001, GSVIVG01009553001, GSVIVG01009564001, GSVIVG01009576001, GSVIVG01009577001, GSVIVG01009586001, GSVIVG01009634001, GSVIVG01009637001, GSVIVG01009640001, GSVIVG01009642001, GSVIVG01009685001, GSVIVG01009687001, GSVIVG01009700001, GSVIVG01009706001, GSVIVG01009721001, GSVIVG01009741001, GSVIVG01009756001, GSVIVG01009757001, GSVIVG01009771001, GSVIVG01009775001, GSVIVG01009812001, GSVIVG01009834001,
GSVIVG01009845001, GSVIVG01009852001, GSVIVG01009895001, GSVIVG01009914001, GSVIVG01009924001, GSVIVG01009971001, GSVIVG01009977001, GSVIVG01010013001, GSVIVG01010015001, GSVIVG01010033001, GSVIVG01010089001, GSVIVG01010097001, GSVIVG01010189001, GSVIVG01010238001, GSVIVG01010242001, GSVIVG01010262001, GSVIVG01010284001, GSVIVG01010291001, GSVIVG01010324001, GSVIVG01010342001, GSVIVG01010346001, GSVIVG01010371001, GSVIVG01010376001, GSVIVG01010452001, GSVIVG01010478001,
GSVIVG01010506001, GSVIVG01010521001, GSVIVG01010530001, GSVIVG01010555001, GSVIVG01010563001, GSVIVG01010603001, GSVIVG01010621001, GSVIVG01010686001, GSVIVG01010867001, GSVIVG01010871001, GSVIVG01010901001, GSVIVG01010949001, GSVIVG01010953001, GSVIVG01011006001, GSVIVG01011015001, GSVIVG01011035001, GSVIVG01011046001, GSVIVG01011092001, GSVIVG01011246001, GSVIVG01011287001, GSVIVG01011405001, GSVIVG01011412001, GSVIVG01011413001, GSVIVG01011460001, GSVIVG01011464001,
GSVIVG01011487001, GSVIVG01011496001, GSVIVG01011504001, GSVIVG01011541001, GSVIVG01011663001, GSVIVG01011664001, GSVIVG01011748001, GSVIVG01011777001, GSVIVG01011804001, GSVIVG01011807001, GSVIVG01011834001, GSVIVG01011838001, GSVIVG01011845001, GSVIVG01011886001, GSVIVG01011893001, GSVIVG01011926001, GSVIVG01012018001, GSVIVG01012087001, GSVIVG01012150001, GSVIVG01012201001, GSVIVG01012212001, GSVIVG01012229001, GSVIVG01012234001, GSVIVG01012246001, GSVIVG01012255001,
GSVIVG01012356001, GSVIVG01012388001, GSVIVG01012394001, GSVIVG01012479001, GSVIVG01012493001, GSVIVG01012494001, GSVIVG01012513001, GSVIVG01012636001, GSVIVG01012778001, GSVIVG01012810001, GSVIVG01012835001, GSVIVG01012853001, GSVIVG01012898001, GSVIVG01012956001, GSVIVG01012968001, GSVIVG01013013001, GSVIVG01013040001, GSVIVG01013041001, GSVIVG01013108001, GSVIVG01013133001, GSVIVG01013170001, GSVIVG01013191001, GSVIVG01013291001, GSVIVG01013344001, GSVIVG01013346001,
GSVIVG01013415001, GSVIVG01013455001, GSVIVG01013458001, GSVIVG01013463001, GSVIVG01013487001, GSVIVG01013543001, GSVIVG01013589001, GSVIVG01013627001, GSVIVG01013653001, GSVIVG01013663001, GSVIVG01013693001, GSVIVG01013696001, GSVIVG01013705001, GSVIVG01013761001, GSVIVG01013773001, GSVIVG01013774001, GSVIVG01013803001, GSVIVG01013935001, GSVIVG01014131001, GSVIVG01014132001, GSVIVG01014138001, GSVIVG01014192001, GSVIVG01014198001, GSVIVG01014211001, GSVIVG01014220001,
GSVIVG01014224001, GSVIVG01014269001, GSVIVG01014340001, GSVIVG01014380001, GSVIVG01014395001, GSVIVG01014396001, GSVIVG01014500001, GSVIVG01014524001, GSVIVG01014538001, GSVIVG01014545001, GSVIVG01014547001, GSVIVG01014559001, GSVIVG01014571001, GSVIVG01014604001, GSVIVG01014691001, GSVIVG01014695001, GSVIVG01014696001, GSVIVG01014737001, GSVIVG01014744001, GSVIVG01014751001, GSVIVG01014752001, GSVIVG01014761001, GSVIVG01014769001, GSVIVG01014773001, GSVIVG01014785001,
GSVIVG01014790001, GSVIVG01014816001, GSVIVG01014828001, GSVIVG01014830001, GSVIVG01015042001, GSVIVG01015044001, GSVIVG01015145001, GSVIVG01015155001, GSVIVG01015201001, GSVIVG01015204001, GSVIVG01015270001, GSVIVG01015274001, GSVIVG01015293001, GSVIVG01015313001, GSVIVG01015349001, GSVIVG01015355001, GSVIVG01015411001, GSVIVG01015416001, GSVIVG01015463001, GSVIVG01015464001, GSVIVG01015465001, GSVIVG01015514001, GSVIVG01015527001, GSVIVG01015532001, GSVIVG01015538001,
GSVIVG01015551001, GSVIVG01015589001, GSVIVG01015593001, GSVIVG01015735001, GSVIVG01015754001, GSVIVG01015849001, GSVIVG01015861001, GSVIVG01015866001, GSVIVG01015888001, GSVIVG01015962001, GSVIVG01016103001, GSVIVG01016136001, GSVIVG01016175001, GSVIVG01016207001, GSVIVG01016222001, GSVIVG01016275001, GSVIVG01016276001, GSVIVG01016339001, GSVIVG01016342001, GSVIVG01016349001, GSVIVG01016370001, GSVIVG01016431001, GSVIVG01016441001, GSVIVG01016446001, GSVIVG01016447001,
GSVIVG01016498001, GSVIVG01016590001, GSVIVG01016672001, GSVIVG01016687001, GSVIVG01016700001, GSVIVG01016705001, GSVIVG01016735001, GSVIVG01016739001, GSVIVG01016752001, GSVIVG01016880001, GSVIVG01016910001, GSVIVG01016925001, GSVIVG01017032001, GSVIVG01017034001, GSVIVG01017052001, GSVIVG01017078001, GSVIVG01017274001, GSVIVG01017294001, GSVIVG01017315001, GSVIVG01017317001, GSVIVG01017333001, GSVIVG01017336001, GSVIVG01017345001, GSVIVG01017384001, GSVIVG01017431001,
GSVIVG01017443001, GSVIVG01017492001, GSVIVG01017509001, GSVIVG01017518001, GSVIVG01017538001, GSVIVG01017545001, GSVIVG01017554001, GSVIVG01017570001, GSVIVG01017614001, GSVIVG01017615001, GSVIVG01017626001, GSVIVG01017629001, GSVIVG01017630001, GSVIVG01017669001, GSVIVG01017698001, GSVIVG01017719001, GSVIVG01017780001, GSVIVG01017816001, GSVIVG01017840001, GSVIVG01017858001, GSVIVG01017865001, GSVIVG01017906001, GSVIVG01017910001, GSVIVG01017915001, GSVIVG01017928001,
GSVIVG01018021001, GSVIVG01018030001, GSVIVG01018038001, GSVIVG01018058001, GSVIVG01018072001, GSVIVG01018073001, GSVIVG01018199001, GSVIVG01018209001, GSVIVG01018241001, GSVIVG01018270001, GSVIVG01018271001, GSVIVG01018273001, GSVIVG01018278001, GSVIVG01018288001, GSVIVG01018345001, GSVIVG01018361001, GSVIVG01018391001, GSVIVG01018430001, GSVIVG01018446001, GSVIVG01018452001, GSVIVG01018477001, GSVIVG01018478001, GSVIVG01018536001, GSVIVG01018606001, GSVIVG01018613001,
GSVIVG01018630001, GSVIVG01018684001, GSVIVG01018723001, GSVIVG01018745001, GSVIVG01018771001, GSVIVG01018787001, GSVIVG01018818001, GSVIVG01018845001, GSVIVG01018975001, GSVIVG01018994001, GSVIVG01019000001, GSVIVG01019007001, GSVIVG01019020001, GSVIVG01019115001, GSVIVG01019126001, GSVIVG01019130001, GSVIVG01019299001, GSVIVG01019302001, GSVIVG01019328001, GSVIVG01019374001, GSVIVG01019393001, GSVIVG01019414001, GSVIVG01019439001, GSVIVG01019444001, GSVIVG01019463001,
GSVIVG01019464001, GSVIVG01019472001, GSVIVG01019511001, GSVIVG01019526001, GSVIVG01019542001, GSVIVG01019558001, GSVIVG01019570001, GSVIVG01019593001, GSVIVG01019637001, GSVIVG01019702001, GSVIVG01019707001, GSVIVG01019717001, GSVIVG01019810001, GSVIVG01019851001, GSVIVG01019857001, GSVIVG01019858001, GSVIVG01019869001, GSVIVG01019888001, GSVIVG01019889001, GSVIVG01019939001, GSVIVG01019941001, GSVIVG01019952001, GSVIVG01019967001, GSVIVG01019989001, GSVIVG01020018001,
GSVIVG01020057001, GSVIVG01020073001, GSVIVG01020078001, GSVIVG01020082001, GSVIVG01020141001, GSVIVG01020143001, GSVIVG01020157001, GSVIVG01020178001, GSVIVG01020185001, GSVIVG01020216001, GSVIVG01020253001, GSVIVG01020254001, GSVIVG01020325001, GSVIVG01020407001, GSVIVG01020417001, GSVIVG01020500001, GSVIVG01020556001, GSVIVG01020561001, GSVIVG01020563001, GSVIVG01020567001, GSVIVG01020584001, GSVIVG01020612001, GSVIVG01020617001, GSVIVG01020649001, GSVIVG01020662001,
GSVIVG01020681001, GSVIVG01020704001, GSVIVG01020843001, GSVIVG01020857001, GSVIVG01020867001, GSVIVG01020912001, GSVIVG01020936001, GSVIVG01020946001, GSVIVG01020976001, GSVIVG01021084001, GSVIVG01021092001, GSVIVG01021108001, GSVIVG01021120001, GSVIVG01021144001, GSVIVG01021185001, GSVIVG01021194001, GSVIVG01021229001, GSVIVG01021233001, GSVIVG01021241001, GSVIVG01021289001, GSVIVG01021299001, GSVIVG01021396001, GSVIVG01021398001, GSVIVG01021425001, GSVIVG01021443001,
GSVIVG01021492001, GSVIVG01021510001, GSVIVG01021516001, GSVIVG01021522001, GSVIVG01021577001, GSVIVG01021638001, GSVIVG01021644001, GSVIVG01021660001, GSVIVG01021803001, GSVIVG01021843001, GSVIVG01021865001, GSVIVG01021894001, GSVIVG01021955001, GSVIVG01022005001, GSVIVG01022036001, GSVIVG01022072001, GSVIVG01022096001, GSVIVG01022108001, GSVIVG01022135001, GSVIVG01022140001, GSVIVG01022158001, GSVIVG01022165001, GSVIVG01022168001, GSVIVG01022210001, GSVIVG01022229001,
GSVIVG01022243001, GSVIVG01022260001, GSVIVG01022309001, GSVIVG01022313001, GSVIVG01022319001, GSVIVG01022335001, GSVIVG01022340001, GSVIVG01022370001, GSVIVG01022375001, GSVIVG01022404001, GSVIVG01022447001, GSVIVG01022459001, GSVIVG01022616001, GSVIVG01022647001, GSVIVG01022683001, GSVIVG01022824001, GSVIVG01022954001, GSVIVG01022979001, GSVIVG01022980001, GSVIVG01023006001, GSVIVG01023016001, GSVIVG01023135001, GSVIVG01023146001, GSVIVG01023164001, GSVIVG01023259001,
GSVIVG01023263001, GSVIVG01023264001, GSVIVG01023336001, GSVIVG01023354001, GSVIVG01023370001, GSVIVG01023419001, GSVIVG01023557001, GSVIVG01023653001, GSVIVG01023710001, GSVIVG01023741001, GSVIVG01023808001, GSVIVG01023812001, GSVIVG01023862001, GSVIVG01023877001, GSVIVG01023888001, GSVIVG01023938001, GSVIVG01023957001, GSVIVG01023959001, GSVIVG01023966001, GSVIVG01024054001, GSVIVG01024084001, GSVIVG01024160001, GSVIVG01024169001, GSVIVG01024170001, GSVIVG01024195001,
GSVIVG01024198001, GSVIVG01024199001, GSVIVG01024202001, GSVIVG01024229001, GSVIVG01024235001, GSVIVG01024239001, GSVIVG01024265001, GSVIVG01024279001, GSVIVG01024301001, GSVIVG01024357001, GSVIVG01024383001, GSVIVG01024392001, GSVIVG01024440001, GSVIVG01024470001, GSVIVG01024531001, GSVIVG01024554001, GSVIVG01024701001, GSVIVG01024709001, GSVIVG01024718001, GSVIVG01024748001, GSVIVG01024760001, GSVIVG01024924001, GSVIVG01024925001, GSVIVG01024988001, GSVIVG01025002001,
GSVIVG01025025001, GSVIVG01025032001, GSVIVG01025033001, GSVIVG01025075001, GSVIVG01025091001, GSVIVG01025096001, GSVIVG01025184001, GSVIVG01025211001, GSVIVG01025239001, GSVIVG01025256001, GSVIVG01025274001, GSVIVG01025308001, GSVIVG01025317001, GSVIVG01025367001, GSVIVG01025432001, GSVIVG01025467001, GSVIVG01025470001, GSVIVG01025471001, GSVIVG01025477001, GSVIVG01025513001, GSVIVG01025544001, GSVIVG01025576001, GSVIVG01025624001, GSVIVG01025625001, GSVIVG01025660001,
GSVIVG01025724001, GSVIVG01025760001, GSVIVG01025765001, GSVIVG01025798001, GSVIVG01025801001, GSVIVG01025811001, GSVIVG01025849001, GSVIVG01025916001, GSVIVG01026000001, GSVIVG01026003001, GSVIVG01026116001, GSVIVG01026151001, GSVIVG01026168001, GSVIVG01026261001, GSVIVG01026270001, GSVIVG01026314001, GSVIVG01026343001, GSVIVG01026372001, GSVIVG01026443001, GSVIVG01026449001, GSVIVG01026451001, GSVIVG01026453001, GSVIVG01026486001, GSVIVG01026490001, GSVIVG01026499001,
GSVIVG01026536001, GSVIVG01026582001, GSVIVG01026635001, GSVIVG01026654001, GSVIVG01026683001, GSVIVG01026735001, GSVIVG01026953001, GSVIVG01026956001, GSVIVG01026973001, GSVIVG01026980001, GSVIVG01027014001, GSVIVG01027057001, GSVIVG01027082001, GSVIVG01027137001, GSVIVG01027145001, GSVIVG01027221001, GSVIVG01027232001, GSVIVG01027236001, GSVIVG01027267001, GSVIVG01027296001, GSVIVG01027313001, GSVIVG01027352001, GSVIVG01027353001, GSVIVG01027429001, GSVIVG01027430001,
GSVIVG01027480001, GSVIVG01027482001, GSVIVG01027485001, GSVIVG01027486001, GSVIVG01027487001, GSVIVG01027536001, GSVIVG01027568001, GSVIVG01027582001, GSVIVG01027622001, GSVIVG01027646001, GSVIVG01027661001, GSVIVG01027681001, GSVIVG01027730001, GSVIVG01027803001, GSVIVG01027808001, GSVIVG01027846001, GSVIVG01027857001, GSVIVG01027865001, GSVIVG01027949001, GSVIVG01027965001, GSVIVG01027984001, GSVIVG01028051001, GSVIVG01028070001, GSVIVG01028080001, GSVIVG01028087001,
GSVIVG01028213001, GSVIVG01028233001, GSVIVG01028325001, GSVIVG01028445001, GSVIVG01028494001, GSVIVG01028619001, GSVIVG01028670001, GSVIVG01028671001, GSVIVG01028672001, GSVIVG01028732001, GSVIVG01028766001, GSVIVG01028773001, GSVIVG01028864001, GSVIVG01028897001, GSVIVG01028972001, GSVIVG01028973001, GSVIVG01029030001, GSVIVG01029053001, GSVIVG01029059001, GSVIVG01029122001, GSVIVG01029171001, GSVIVG01029198001, GSVIVG01029243001, GSVIVG01029319001, GSVIVG01029341001,
GSVIVG01029447001, GSVIVG01029465001, GSVIVG01029498001, GSVIVG01029532001, GSVIVG01029573001, GSVIVG01029706001, GSVIVG01029727001, GSVIVG01029773001, GSVIVG01029821001, GSVIVG01029827001, GSVIVG01029946001, GSVIVG01029967001, GSVIVG01029993001, GSVIVG01029994001, GSVIVG01030047001, GSVIVG01030110001, GSVIVG01030119001, GSVIVG01030139001, GSVIVG01030149001, GSVIVG01030181001, GSVIVG01030185001, GSVIVG01030189001, GSVIVG01030254001, GSVIVG01030261001, GSVIVG01030264001,
GSVIVG01030282001, GSVIVG01030310001, GSVIVG01030360001, GSVIVG01030418001, GSVIVG01030442001, GSVIVG01030446001, GSVIVG01030448001, GSVIVG01030501001, GSVIVG01030508001, GSVIVG01030514001, GSVIVG01030521001, GSVIVG01030556001, GSVIVG01030558001, GSVIVG01030666001, GSVIVG01030716001, GSVIVG01030737001, GSVIVG01030846001, GSVIVG01030858001, GSVIVG01030903001, GSVIVG01031010001, GSVIVG01031038001, GSVIVG01031066001, GSVIVG01031193001, GSVIVG01031232001, GSVIVG01031442001,
GSVIVG01031457001, GSVIVG01031468001, GSVIVG01031469001, GSVIVG01031538001, GSVIVG01031545001, GSVIVG01031582001, GSVIVG01031636001, GSVIVG01031680001, GSVIVG01031787001, GSVIVG01031813001, GSVIVG01031896001, GSVIVG01032021001, GSVIVG01032063001, GSVIVG01032090001, GSVIVG01032164001, GSVIVG01032180001, GSVIVG01032197001, GSVIVG01032208001, GSVIVG01032218001, GSVIVG01032273001, GSVIVG01032285001, GSVIVG01032389001, GSVIVG01032403001, GSVIVG01032466001, GSVIVG01032468001,
GSVIVG01032537001, GSVIVG01032590001, GSVIVG01032592001, GSVIVG01032598001, GSVIVG01032778001, GSVIVG01032779001, GSVIVG01032821001, GSVIVG01032844001, GSVIVG01032903001, GSVIVG01032923001, GSVIVG01032925001, GSVIVG01032935001, GSVIVG01032942001, GSVIVG01032948001, GSVIVG01032954001, GSVIVG01032984001, GSVIVG01033036001, GSVIVG01033076001, GSVIVG01033092001, GSVIVG01033137001, GSVIVG01033188001, GSVIVG01033231001, GSVIVG01033262001, GSVIVG01033302001, GSVIVG01033343001,
GSVIVG01033374001, GSVIVG01033385001, GSVIVG01033429001, GSVIVG01033453001, GSVIVG01033512001, GSVIVG01033519001, GSVIVG01033597001, GSVIVG01033598001, GSVIVG01033638001, GSVIVG01033651001, GSVIVG01033661001, GSVIVG01033669001, GSVIVG01033707001, GSVIVG01033717001, GSVIVG01033733001, GSVIVG01033797001, GSVIVG01033847001, GSVIVG01033863001, GSVIVG01033884001, GSVIVG01033978001, GSVIVG01034048001, GSVIVG01034066001, GSVIVG01034068001, GSVIVG01034111001, GSVIVG01034123001,
GSVIVG01034129001, GSVIVG01034172001, GSVIVG01034173001, GSVIVG01034174001, GSVIVG01034189001, GSVIVG01034244001, GSVIVG01034245001, GSVIVG01034295001, GSVIVG01034351001, GSVIVG01034498001, GSVIVG01034520001, GSVIVG01034532001, GSVIVG01034575001, GSVIVG01034644001, GSVIVG01034655001, GSVIVG01034674001, GSVIVG01034748001, GSVIVG01034750001, GSVIVG01034759001, GSVIVG01034760001, GSVIVG01034837001, GSVIVG01034838001, GSVIVG01034886001, GSVIVG01034942001, GSVIVG01034963001,
GSVIVG01035059001, GSVIVG01035060001, GSVIVG01035106001, GSVIVG01035163001, GSVIVG01035212001, GSVIVG01035304001, GSVIVG01035312001, GSVIVG01035339001, GSVIVG01035361001, GSVIVG01035367001, GSVIVG01035385001, GSVIVG01035512001, GSVIVG01035563001, GSVIVG01035637001, GSVIVG01035700001, GSVIVG01035768001, GSVIVG01035787001, GSVIVG01035806001, GSVIVG01035865001, GSVIVG01035881001, GSVIVG01035915001, GSVIVG01035921001, GSVIVG01035968001, GSVIVG01035972001, GSVIVG01036062001,
GSVIVG01036067001, GSVIVG01036083001, GSVIVG01036094001, GSVIVG01036101001, GSVIVG01036134001, GSVIVG01036180001, GSVIVG01036189001, GSVIVG01036204001, GSVIVG01036253001, GSVIVG01036313001, GSVIVG01036326001, GSVIVG01036331001, GSVIVG01036345001, GSVIVG01036370001, GSVIVG01036372001, GSVIVG01036376001, GSVIVG01036391001, GSVIVG01036446001, GSVIVG01036447001, GSVIVG01036491001, GSVIVG01036514001, GSVIVG01036523001, GSVIVG01036528001, GSVIVG01036621001, GSVIVG01036694001,
GSVIVG01036835001, GSVIVG01036862001, GSVIVG01036905001, GSVIVG01036910001, GSVIVG01036943001, GSVIVG01036988001, GSVIVG01037205001, GSVIVG01037206001, GSVIVG01037249001, GSVIVG01037270001, GSVIVG01037277001, GSVIVG01037303001, GSVIVG01037332001, GSVIVG01037333001, GSVIVG01037356001, GSVIVG01037447001, GSVIVG01037487001, GSVIVG01037549001, GSVIVG01037572001, GSVIVG01037646001, GSVIVG01037685001, GSVIVG01037691001, GSVIVG01037693001, GSVIVG01037703001, GSVIVG01037742001,
GSVIVG01037791001, GSVIVG01037851001, GSVIVG01037887001, GSVIVG01037892001, GSVIVG01037893001, GSVIVG01037949001, GSVIVG01037959001, GSVIVG01037975001, GSVIVG01038080001, GSVIVG01038141001, GSVIVG01038164001, GSVIVG01038168001, GSVIVG01038186001, GSVIVG01038195001, GSVIVG01038196001, GSVIVG01038251001, GSVIVG01038268001, GSVIVG01038276001, GSVIVG01038383001, GSVIVG01038384001, GSVIVG01038387001, GSVIVG01038403001, GSVIVG01038464001, GSVIVG01038534001, GSVIVG01038583001,
GSVIVG01038592001, GSVIVG01038664001, GSVIVG01038676001, GSVIVG01038778001, GSVIVG01038782001
